MapMan bin: Cell cycle organisation > germline development > male germ cell division > regulatory factor (DAZ)
Species: Tripterygium wilfordii
Database: MapMan bin assignment (PLAZA 5.0)
Identifier: 13.7.1.2
Parent bin: Cell cycle organisation > germline development > male germ cell division

Genes assigned to this bin (3):
- TWI31G0140
- TWI75G1586
- TWI79G0030
